triacylglycerol degradation

Organism: Zea mays CML69
Source: MaizeGDB_E2P2_CML69 E2P2 pathway table (computationally predicted pathway/genome database)

Reaction steps:
1. a triacyl-sn-glycerol + H2O => a 1,2-diacyl-sn-glycerol + a fatty acid + H+ (EC 3.1.1.34, 3.1.1.3; TRIACYLGLYCEROL-LIPASE-RXN)
   no enzyme is linked to this step in the database
2. a 1,2-diacyl-sn-glycerol + H2O => a 2-acylglycerol + a fatty acid + H+ (EC 3.1.1.116, 3.1.1.79, 3.1.1.34; RXN-1602)
   no enzyme is linked to this step in the database
3. a 2-acylglycerol + H2O => glycerol + a fatty acid + H+ (EC 3.1.1.23, 3.1.1.79; RXN-7952)
   enzyme: acylglycerol lipase, encoded by Zm00020ab017900, Zm00020ab027940, Zm00020ab055980, Zm00020ab121050, Zm00020ab156690, Zm00020ab160040, Zm00020ab218950, Zm00020ab270740, Zm00020ab316650, Zm00020ab360650

Genes (10): Zm00020ab017900, Zm00020ab027940, Zm00020ab055980, Zm00020ab121050, Zm00020ab156690, Zm00020ab160040, Zm00020ab218950, Zm00020ab270740, Zm00020ab316650, Zm00020ab360650

Identifier: LIPAS-PWY
Synonyms: triacylglyceride degradation; triacylglycerol hydrolysis; lipolysis
Pathway class: Fatty Acid and Lipid Degradation
Linked pathways: a 1-monoglyceride -> monoacylglycerol metabolism; a triglyceride -> diacylglycerol and triacylglycerol biosynthesis
Evidence in the reference record: computational

Summary (from the reference record of this pathway):
Triacylglycerol (TAG) degradation is critical to many plants for which lipids rather than carbohydrates are the major seed storage reserves. The breakdown of the seed storage lipid provides carbon skeletons and energy that can drive postgerminative plant growth before the plant root system and photosynthetic capacity are fully established. TAG degradation occurs in the seed oil body where TAG is deposited and stored. The liberated free fatty acids are transported to glyoxysomes where they are converted to acetyl-CoAs via the beta oxidation pathway (fatty acid β-oxidation II (peroxisome)). The acetyl-CoAs are eventually converted to carbohydrates via glyoxylate cycle (superpathway of glyoxylate cycle and fatty acid degradation). It is generally thought that the hydrolytic attack of TAG primarily occurs at the sn-1 or sn-3 positions but not the sn-2 position. Sn-2 monoacylglycerols are naturally racemized to sn-1 monoacylglycerols to be completely hydrolyzed by monoacylglycerol lipases (pg255 in). Despite the importance of the pathway for plants, there is still not much known about the plant enzymes and genes of the pathway, especially di- and mono-acylglycerol lipases. To date, only an Arabidopsis triacylglycerol lipase has been biochemically and genetically proven to play a role in the breakdown of seed storage TAG during seed germination.
